# Photosynthesis > photophosphorylation > photosystem II > assembly > membrane fusion protein (VIPP)

Organism: Oryza brachyantha
Source: MapMan bin assignment (PLAZA 5.0)

Genes assigned to this bin (1):
- OB01G48960

Identifier: 1.1.1.3.24
Parent bin: Photosynthesis > photophosphorylation > photosystem II > assembly
